Tetrahydrofolylpolyglutamate biosynthesis in Fusarium graminearum PH-1

Class: Cofactor biosynthesis. Proteins placed by automatic annotation (unreviewed entries).

Member: tetrahydrofolate synthase (EC 6.3.2.17). Genes: FGRAMPH1_01T01725 (I1RAY9), FGRAMPH1_01T01723 (A0A1C3YI26)
  (6S)-5,6,7,8-tetrahydrofolyl-(gamma-L-Glu)(n) + L-glutamate + ATP = (6S)-5,6,7,8-tetrahydrofolyl-(gamma-L-Glu)(n+1) + ADP + phosphate + H(+) [RHEA:10580]
Other members. Genes: FGRAMPH1_01T07953 (I1S0Y7)
